Pathway: Butanoate metabolism - Janibacter alittae
KEGG pathway jai00650
Organism: Janibacter alittae (Prokaryotes > Bacteria > Actinomycetota > Janibacter)
Genes are placed on KEGG's reference pathway by orthology. The organism may not use every step.
Only part of this genome's gene assignments is listed here.
Class: Metabolism > Carbohydrate metabolism

## GABA (gamma-Aminobutyrate) shunt (module M00027, partly present)
1. L-Glutamate => 4-Aminobutanoate. Reaction R00261.
2. 4-Aminobutanoate <=> Succinate semialdehyde. 4-Aminobutanoate + 2-Oxoglutarate <=> Succinate semialdehyde + L-Glutamate (R01648, EC 2.6.1.19). Catalysed by 4-aminobutyrate aminotransferase / (S)-3-amino-2-methylpropionate transaminase / 5-aminovalerate transaminase: gabT (V1351_13435).
3. Succinate semialdehyde => Succinate. Succinate semialdehyde + NAD+ + H2O <=> Succinate + NADH + H+ (R00713, EC 1.2.1.16). Catalysed by succinate-semialdehyde dehydrogenase / glutarate-semialdehyde dehydrogenase: V1351_12075. Alternatively: Succinate semialdehyde + NADP+ + H2O <=> Succinate + NADPH + H+ (R00714, EC 1.2.1.16, 1.2.1.79). Catalysed by succinate-semialdehyde dehydrogenase / glutarate-semialdehyde dehydrogenase: V1351_12075.

## Further reactions
  Acetyl-CoA <=> Acetoacetyl-CoA. 2 Acetyl-CoA <=> CoA + Acetoacetyl-CoA (R00238, EC 2.3.1.9). Catalysed by acetyl-CoA C-acetyltransferase: V1351_04385, V1351_07770.
  Succinate <=> Fumarate. Quinone + Succinate <=> Hydroquinone + Fumarate (R02164, EC 1.3.5.1). Catalysed by succinate dehydrogenase flavoprotein subunit: V1351_12495.
  Pyruvate => (S)-2-Acetolactate. (S)-2-Acetolactate + CO2 <=> 2 Pyruvate (R00226, EC 2.2.1.6). Catalysed by acetolactate synthase I/III small subunit: ilvN (V1351_04685).
  Pyruvate => Acetyl-CoA. 2 Reduced ferredoxin + Acetyl-CoA + CO2 + 2 H+ <=> 2 Oxidized ferredoxin + Pyruvate + CoA (R01196, EC 1.2.7.11). Catalysed by 2-oxoglutarate/2-oxoacid ferredoxin oxidoreductase subunit beta: V1351_02325.
  Crotonoyl-CoA <=> (S)-3-Hydroxybutanoyl-CoA. (S)-3-Hydroxybutanoyl-CoA <=> Crotonoyl-CoA + H2O (R03026, EC 4.2.1.17). Catalysed by enoyl-CoA hydratase: V1351_04485.
  Crotonoyl-CoA => Butanoyl-CoA. Butanoyl-CoA + NADP+ <=> Crotonoyl-CoA + NADPH + H+ (R09738, EC 1.3.1.86). Catalysed by crotonyl-CoA reductase: ccrA (V1351_04375).
